Th1 and Th2 cell differentiation - Vulpes vulpes (red fox)
KEGG pathway vvp04658
Organism: Vulpes vulpes (red fox) (Eukaryotes > Animals > Mammals > Carnivora)
The steps and any description are KEGG's general ones. This genome's genes are matched to them by orthology.
Class: Organismal Systems > Immune system

Immunity to different classes of microorganisms is orchestrated by separate lineages of effector T helper (TH)-cells, which differentiate from naive CD4+ precursor cells in response to cues provided by antigen presenting cells (APC) and include T helper type 1 (Th1) and Th2. Th1 cells are characterized by the transcription factor T-bet and signal transducer and activator of transcription (STAT) 4, and the production of IFN-gamma. These cells stimulate strong cell-mediated immune responses, particularly against intracellular pathogens. On the other hand, transcription factors like GATA-3 and STAT6 drive the generation of Th2 cells that produce IL-4, IL-5 and IL-13 and are necessary for inducing the humoral response to combat parasitic helminths (type 2 immunity) and isotype switching to IgG1 and IgE. The balance between Th1/Th2 subsets determines the susceptibility to disease states, where the improper development of Th2 cells can lead to allergy, while an overactive Th1 response can lead to autoimmunity.

Interactions and regulation (reference wiring, genes placed by orthology)
* DLL4/DLL1/DLL3 activates NOTCH3.
* NOTCH3 activates the complex of MAML2/MAML1/MAML3 + RBPJ/RBPJL and the complex of NFKB1 + RELA.
* The complex of NFKB1 + RELA induces expression of IFNG.
* The complex of MAML2/MAML1/MAML3 + RBPJ/RBPJL induces expression of TBX21.
* IFNG activates IFNGR1/IFNGR2.
* IFNGR1/IFNGR2 activates STAT1.
* IFNGR1/IFNGR2 binds JAK1/JAK2.
* STAT1 induces expression of TBX21, IFNG and IL12RB1/IL12RB2.
* IL12A/IL12B activates IL12RB1/IL12RB2.
* IL12RB1/IL12RB2 activates STAT4.
* IL12RB1/IL12RB2 binds JAK2 and TYK2.
* STAT4 induces expression of TBX21, IFNG and IL12RB1/IL12RB2.
* CD4 binds LCK.
* LCK activates ZAP70.
* ZAP70 activates LAT.
* LAT activates PLCG1.
* PLCG1 activates D-myo-Inositol 1,4,5-trisphosphate and Diacylglycerol.
* Diacylglycerol activates PRKCQ.
* PRKCQ indirectly activates CHUK/IKBKB/IKBKG.
* CHUK/IKBKB/IKBKG phosphorylates NFKBIB/NFKBIA/NFKBIE.
* Calcium cation activates PPP3CA group (PPP3CA, PPP3CB, PPP3CC, PPP3R2, PPP3R1).
* PPP3CA group activates NFATC2/NFATC1/NFATC3 by dephosphorylation.
* NFATC2/NFATC1/NFATC3 induces expression of TBX21, IFNG, IL12RB1/IL12RB2, GATA3, IL2RA, IL4R, IL4, IL2, IL5 and IL13.
* 112912663 [MHC2] group (112912663 [MHC2], 112912664 [MHC2], 112913647 [MHC2], 112913648 [MHC2], 112913861 [MHC2], 112913864 [MHC2], 112913867 [MHC2], 112913868 [MHC2], 112914136 [MHC2], 112914199 [MHC2]) activates CD247.
* CD247 binds ZAP70.
* MAPK1/MAPK3 activates FOS by phosphorylation.
* FOS induces expression of TBX21, IFNG, IL12RB1/IL12RB2, GATA3, IL2RA, IL4R, IL4, IL2, IL5 and IL13.
* NFKB1/RELA dissociates from NFKBIB/NFKBIA/NFKBIE.
* NFKB1/RELA induces expression of TBX21, IFNG, IL12RB1/IL12RB2, GATA3, IL2RA, IL4R, IL4, IL2, IL5 and IL13.
* IL2 activates IL2RA/IL2RB/IL2RG.
* IL2RA/IL2RB/IL2RG activates STAT5B/112910775 [STAT5A].
* IL2RA/IL2RB/IL2RG binds JAK1/JAK3.
* STAT5B/112910775 [STAT5A] induces expression of GATA3, IL2RA, IL4R, IL4 and IL2.
* MAPK14 group (MAPK14, MAPK13, MAPK12, MAPK11) activates JUN by phosphorylation.
* JUN induces expression of TBX21, IFNG, IL12RB1/IL12RB2, GATA3, IL2RA, IL4R, IL4, IL2, IL5 and IL13.
* MAPK9/MAPK8/MAPK10 activates JUN by phosphorylation.
* IL4 activates IL4R.
* IL4R activates STAT6.
* IL4R binds JAK1/JAK3.
* STAT6 induces expression of GATA3, IL2RA, IL4R, IL4 and IL2.
* GATA3 induces expression of GATA3, IL2RA, IL4R, IL4, IL2, IL5, IL13 and MAF.
* GATA3 inhibits TBX21.
* GATA3 represses expression of IL12RB1/IL12RB2.
* TBX21 induces expression of IFNG and IL12RB1/IL12RB2.
* TBX21 represses expression of GATA3 and IL4.
* TBX21 binds RUNX3.
* JAG1/JAG2 activates NOTCH1/NOTCH2.
* NOTCH1/NOTCH2 activates the complex of MAML2/MAML1/MAML3 + RBPJ/RBPJL.
* The complex of MAML2/MAML1/MAML3 + RBPJ/RBPJL induces expression of GATA3 and IL4.
* MAF induces expression of IL2RA, IL4R and IL4.

Genes
* PLCG1 (112928123): 1-phosphatidylinositol 4,5-bisphosphate phosphodiesterase gamma-1 isoform X1 [K01116; EC 3.1.4.11]
* NFKB1 (112908352): nuclear factor NF-kappa-B p105 subunit isoform X1 [K02580]
* NFKBIB (112928403): NF-kappa-B inhibitor beta [K02581]
* NOTCH1 (112906921): neurogenic locus notch homolog protein 1 [K02599]
* PPP3CA (112908364): serine/threonine-protein phosphatase 2B catalytic subunit alpha isoform isoform X1 [K04348; EC 3.1.3.16]
* PPP3CB (112924308): serine/threonine-protein phosphatase 2B catalytic subunit beta isoform isoform X1 [K04348; EC 3.1.3.16]
* PPP3CC (112926818): serine/threonine-protein phosphatase 2B catalytic subunit gamma isoform isoform X1 [K04348; EC 3.1.3.16]
* MAPK1 (112907501): mitogen-activated protein kinase 1 [K04371; EC 2.7.11.24]
* MAPK3 (112929340): mitogen-activated protein kinase 3 [K04371; EC 2.7.11.24]
* FOS (112927292): proto-oncogene c-Fos [K04379]
* MAPK9 (112911881): mitogen-activated protein kinase 9 isoform X1 [K04440; EC 2.7.11.24]
* MAPK8 (112913098): mitogen-activated protein kinase 8 isoform X1 [K04440; EC 2.7.11.24]
* MAPK10 (112919676): mitogen-activated protein kinase 10 isoform X1 [K04440; EC 2.7.11.24]
* MAPK14 (112913931): mitogen-activated protein kinase 14 isoform X1 [K04441; EC 2.7.11.24]
* MAPK13 (112913932): mitogen-activated protein kinase 13 isoform X1 [K04441; EC 2.7.11.24]
* MAPK12 (112935862): mitogen-activated protein kinase 12 [K04441; EC 2.7.11.24]
* MAPK11 (112935863): mitogen-activated protein kinase 11 [K04441; EC 2.7.11.24]
* NFATC1 (112919341): nuclear factor of activated T-cells, cytoplasmic 1 isoform X1 [K04446]
* JAK2 (112922148): tyrosine-protein kinase JAK2 isoform X1 [K04447; EC 2.7.10.2]
* JUN (112926091): LOW QUALITY PROTEIN: transcription factor AP-1 [K04448]
* CHUK (112914804): inhibitor of nuclear factor kappa-B kinase subunit alpha isoform X1 [K04467; EC 2.7.11.10]
* IFNG (112922237): interferon gamma [K04687]
* NFKBIA (112935347): NF-kappa-B inhibitor alpha [K04734]
* RELA (112924254): transcription factor p65 isoform X1 [K04735]
* IL12RB1 (112913171): interleukin-12 receptor subunit beta-1 [K05063]
* IL12RB2 (112907882): interleukin 12 receptor beta-2 [K05064]
* IL2RA (112933655): interleukin-2 receptor subunit alpha [K05068]
* IL2RB (112929101): interleukin-2 receptor subunit beta [K05069]
* IL2RG (112907637): cytokine receptor common subunit gamma [K05070]
* IL4R (112929179): interleukin-4 receptor subunit alpha isoform X1 [K05071]
* IFNGR1 (112919471): interferon gamma receptor 1 [K05132]
* IFNGR2 (112909266): interferon gamma receptor 2 isoform X1 [K05133]
* IL12A (112933314): interleukin-12 subunit alpha isoform X1 [K05406]
* IL12B (112928651): interleukin-12 subunit beta [K05425]
* IL5 (112917083): interleukin 5 [K05428]
* IL2 (112933619): interleukin-2 [K05429]
* IL4 (112917033): interleukin 4 [K05430]
* IL13 (112917155): interleukin 13 [K05435]
* LCK (112931744): tyrosine-protein kinase Lck [K05856; EC 2.7.10.2]
* NFKBIE (112914035): NF-kappa-B inhibitor epsilon [K05872]
* DLL4 (112919960): delta [K06051]
* DLL1 (112925211): delta [K06051]
* DLL3 (112928298): delta [K06051]
* JAG1 (112930044): protein jagged-1 isoform X1 [K06052]
* RBPJ (112919038): recombining binding protein suppressor of hairless isoform X1 [K06053]
* RBPJL (112920073): recombining binding protein suppressor of hairless-like protein [K06053]
* MAML2 (112915776): mastermind-like protein 2 [K06061]
* MAML1 (112932413): mastermind-like protein 1 [K06061]
* MAML3 (112934942): LOW QUALITY PROTEIN: mastermind-like protein 3 [K06061]
* PPP3R2 (112930770): calcineurin subunit B type 2 [K06268]
* PPP3R1 (112934379): calcineurin subunit B type 1 [K06268]
* CD3D (112920226): T-cell surface glycoprotein CD3 delta chain isoform X1 [K06450]
* CD3E (112920227): T-cell surface glycoprotein CD3 epsilon chain [K06451]
* CD3G (112920225): T-cell surface glycoprotein CD3 gamma chain [K06452]
* CD247 (112923417): T-cell surface glycoprotein CD3 zeta chain [K06453]
* CD4 (112917336): T-cell surface glycoprotein CD4 [K06454]
* 112912663: HLA class II histocompatibility antigen, DQ alpha 2 chain-like [K06752]
* 112912664: SLA class II histocompatibility antigen, DQ haplotype C beta chain-like [K06752]
* 112913647: HLA class II histocompatibility antigen, DR alpha chain [K06752]
* 112913648: DLA class II histocompatibility antigen, DR-1 beta chain [K06752]
* 112913861: SLA class II histocompatibility antigen, DQ haplotype C beta chain-like [K06752]
* 112913864: HLA class II histocompatibility antigen, DO beta chain-like [K06752]
* 112913867: HLA class II histocompatibility antigen, DM beta chain [K06752]
* 112913868: HLA class II histocompatibility antigen, DM alpha chain isoform X1 [K06752]
* 112914136: LOW QUALITY PROTEIN: RLA class II histocompatibility antigen, DP alpha-1 chain-like [K06752]
* 112914199: HLA class II histocompatibility antigen, DO alpha chain [K06752]
* IKBKB (112916156): inhibitor of nuclear factor kappa-B kinase subunit beta isoform X1 [K07209; EC 2.7.11.10]
* IKBKG (112911512): NF-kappa-B essential modulator isoform X1 [K07210]
* ZAP70 (112915328): tyrosine-protein kinase ZAP-70 [K07360; EC 2.7.10.2]
* LAT (112929337): linker for activation of T-cells family member 1 [K07362]
* MAF (112910234): transcription factor Maf [K09035]
* RUNX3 (112930199): runt-related transcription factor 3 [K09279]
* TBX21 (112918124): T-box protein 21 [K10166]
* JAK1 (112907887): tyrosine-protein kinase JAK1 [K11217; EC 2.7.10.2]
* JAK3 (112913173): LOW QUALITY PROTEIN: tyrosine-protein kinase JAK3 [K11218; EC 2.7.10.2]
* TYK2 (112909637): non-receptor tyrosine-protein kinase TYK2 isoform X1 [K11219; EC 2.7.10.2]
* STAT1 (112922923): signal transducer and activator of transcription 1-alpha/beta isoform X1 [K11220]
* STAT4 (112922921): signal transducer and activator of transcription 4 [K11222]
* 112910775: signal transducer and activator of transcription 5A [K11223]
* STAT5B (112910740): signal transducer and activator of transcription 5B [K11224]
* STAT6 (112922359): signal transducer and activator of transcription 6 [K11225]
* NFATC2 (112931886): LOW QUALITY PROTEIN: nuclear factor of activated T-cells, cytoplasmic 2 [K17332]
* NFATC3 (112929448): nuclear factor of activated T-cells, cytoplasmic 3 isoform X1 [K17333]
* GATA3 (112907534): GATA-binding protein 3 [K17895]
* PRKCQ (112933595): protein kinase C theta type [K18052; EC 2.7.11.13]
* NOTCH2 (112912052): neurogenic locus notch homolog protein 2 [K20994]
* NOTCH3 (112913198): LOW QUALITY PROTEIN: neurogenic locus notch homolog protein 3 [K20995]
* JAG2 (112930258): jagged-2 [K21635]
